Organism: Populus trichocarpa
Source: MapMan bin assignment (PLAZA 5.0)

Component (1):
LOC7462473

Component CDC5/MAC1 (2):
- LOC7469837 (cell division cycle 5-like protein)
- LOC7487702 (cell division cycle 5-like protein)

Component PRL1/MAC2 (1):
LOC7475907

Component MAC3 (2):
- LOC7459990 (pre-mRNA-processing factor 19 homolog 2)
- LOC7480889 (pre-mRNA-processing factor 19 homolog 2)

MapMan bin: RNA processing > pre-mRNA splicing > spliceosome-associated non-snRNP MOS4-associated complex (MAC) > core components
Identifier: 16.2.5.1
Parent bin: RNA processing > pre-mRNA splicing > spliceosome-associated non-snRNP MOS4-associated complex (MAC)
Child terms with annotated genes: RNA processing > pre-mRNA splicing > spliceosome-associated non-snRNP MOS4-associated complex (MAC) > core components > component MOS4 (1); RNA processing > pre-mRNA splicing > spliceosome-associated non-snRNP MOS4-associated complex (MAC) > core components > component CDC5/MAC1 (2); RNA processing > pre-mRNA splicing > spliceosome-associated non-snRNP MOS4-associated complex (MAC) > core components > component PRL1/MAC2 (1); RNA processing > pre-mRNA splicing > spliceosome-associated non-snRNP MOS4-associated complex (MAC) > core components > component MAC3 (2)
